MapMan bin: RNA processing > RNA surveillance > mRNA deadenylation-dependent decay
Species: Lactuca sativa
Database: MapMan bin assignment (PLAZA 5.0)
Identifier: 16.4.2
Parent bin: RNA processing > RNA surveillance
Child terms with annotated genes: RNA processing > RNA surveillance > mRNA deadenylation-dependent decay > mRNA deadenylation (21); RNA processing > RNA surveillance > mRNA deadenylation-dependent decay > mRNA decapping complex (5); RNA processing > RNA surveillance > mRNA deadenylation-dependent decay > exoribonuclease (XRN4) (1); RNA processing > RNA surveillance > mRNA deadenylation-dependent decay > XRN4-exoribonuclease cofactor (LARP1) (1); RNA processing > RNA surveillance > mRNA deadenylation-dependent decay > mRNA decay factor (PAT1) (3); RNA processing > RNA surveillance > mRNA deadenylation-dependent decay > mRNA helicase (DHH1/DDX6) (3); RNA processing > RNA surveillance > mRNA deadenylation-dependent decay > exoribonuclease (SOV) (1)

RNA processing > RNA surveillance > mRNA deadenylation-dependent decay > mRNA deadenylation (21):
- Lsat_1_v5_gn_2_116181
- Lsat_1_v5_gn_7_114340
- Lsat_1_v5_gn_9_21580
- Lsat_1_v5_gn_6_36740
- Lsat_1_v5_gn_4_44320
- Lsat_1_v5_gn_8_18061
- Lsat_1_v5_gn_1_57301
- Lsat_1_v5_gn_8_75160
- Lsat_1_v5_gn_2_55000
- Lsat_1_v5_gn_8_48920
- Lsat_1_v5_gn_0_37261
- Lsat_1_v5_gn_8_47041
- Lsat_1_v5_gn_2_57861
- Lsat_1_v5_gn_5_164641
- Lsat_1_v5_gn_5_165461
- Lsat_1_v5_gn_9_20441
- Lsat_1_v5_gn_6_87500
- Lsat_1_v5_gn_7_10221
- Lsat_1_v5_gn_8_155641
- Lsat_1_v5_gn_8_137421
- Lsat_1_v5_gn_6_14400

RNA processing > RNA surveillance > mRNA deadenylation-dependent decay > mRNA decapping complex (5):
- Lsat_1_v5_gn_1_59961
- Lsat_1_v5_gn_3_92080
- Lsat_1_v5_gn_6_37161
- Lsat_1_v5_gn_9_69180
- Lsat_1_v5_gn_9_89380

RNA processing > RNA surveillance > mRNA deadenylation-dependent decay > exoribonuclease (XRN4) (1):
Lsat_1_v5_gn_2_67861

RNA processing > RNA surveillance > mRNA deadenylation-dependent decay > XRN4-exoribonuclease cofactor (LARP1) (1):
- Lsat_1_v5_gn_2_38521

RNA processing > RNA surveillance > mRNA deadenylation-dependent decay > mRNA decay factor (PAT1) (3):
- Lsat_1_v5_gn_3_35281
- Lsat_1_v5_gn_7_112280
- Lsat_1_v5_gn_8_33040

RNA processing > RNA surveillance > mRNA deadenylation-dependent decay > mRNA helicase (DHH1/DDX6) (3):
- Lsat_1_v5_gn_6_5781
- Lsat_1_v5_gn_7_4980
- Lsat_1_v5_gn_3_136560

RNA processing > RNA surveillance > mRNA deadenylation-dependent decay > exoribonuclease (SOV) (1):
Lsat_1_v5_gn_6_111060
